Reactions with no subsystem in Staphylococcus lugdunensis ACS 027 V Sch2
Subsystem of AGORA2 Staphylococcus lugdunensis ACS 027 V Sch2, a genome-scale metabolic model of Staphylococcus lugdunensis ACS 027 V Sch2, version 2.01. It holds 17 reactions and 26 genes.

1. ATP synthase (four protons for one ATP), EC 3.6.3.14
   ADP [cytosol] + 4 H+ [extracellular space] + phosphate [cytosol] => ATP [cytosol] + H2O [cytosol] + 3 H+ [cytosol]
   Genes: HMPREF9308_RS08140 and unknown gene and HMPREF9308_RS08175 and unknown gene and HMPREF9308_RS08180 and HMPREF9308_RS08160 and HMPREF9308_RS08165 and unknown gene and HMPREF9308_RS08170

2. Fe2 NAD oxidoreductase
   2 Fe2+ + H+ + NAD+ <=> 2 Fe3+ + NADH  (cytosol)
   Genes: HMPREF9308_RS07990

3. bio1
   0.0079397 10-Formyltetrahydrofolate + 0.0079397 2-Demethylmenaquinone 8 + 0.0079397 5-Methyltetrahydrofolate + 0.0079397 acyl carrier protein + 0.0018061 Peptidoglycan polymer (n subunits) + 0.0079397 Adenosylcobalamin + 0.0018061 Anteisoheptadecanoyllipoteichoic acid (n=24), linked, unsubstituted + 0.0018061 Anteisoheptadecanoyllipoteichoic acid (n=24), linked, N-acetyl-D-glucosamine + 0.0018061 Anteisoheptadecanoyllipoteichoic acid (n=24), linked, D-alanine substituted + 0.0018061 Anteisoheptadecanoyllipoteichoic acid (n=24), linked, glucose substituted + 0.26756 L-alanine + 0.0079397 S-Adenosyl-L-methionine + 0.1934 L-arginine + 0.14833 L-asparagine + 0.14833 L-aspartate + 41.2914 ATP + 0.0079397 calcium(2+) + 0.0079397 Chloride + 0.0085871 cardiolipin (tetraoctadecanoyl, n-C18:0) + 0.0085871 cardiolipin (14-methyl-hexadecanoyl, anteiso-C17) + 0.0085871 cardiolipin (15-methyl-hexadecanoyl, iso-C17) + 0.0079397 CoA + 0.0079397 Co2+ + 0.026124 CTP + 0.0079397 Cu2+ + 0.056954 L-cysteine + 0.017659 dATP + 0.0092191 dCTP + 0.0092191 dGTP + DNA replication + 0.017659 dTTP + 0.0079397 FAD + 0.0079397 Fe2+ + 0.0079397 Fe3+ + 0.261 L-glutamine + 0.261 L-glutamate + 0.40933 Glycine + 0.0018061 glycerol teichoic acid (n=45), linked, unsubstituted + 0.0018061 glycerol teichoic acid (n=45), linked, D-ala substituted + 0.0018061 glycerol teichoic acid (n=45), linked, glucose substituted + 0.0079397 Reduced glutathione + 0.042403 GTP + 41.257 H+ + 0.081948 L-histidine + 0.0018061 Isoheptadecanoyllipoteichoic acid (n=24), linked, unsubstituted + 0.0018061 Isoheptadecanoyllipoteichoic acid (n=24), linked, N-acetyl-D-glucosamine + 0.0018061 Isoheptadecanoyllipoteichoic acid (n=24), linked, D-alanine substituted + 0.0018061 Isoheptadecanoyllipoteichoic acid (n=24), linked, glucose substituted + 0.27043 L-isoleucine + 0.0079397 potassium + 0.34746 L-leucine + 0.3237 L-lysine + 0.1135 L-methionine + 0.0079397 magnesium + 0.0079397 Mn2+ + 0.0079397 Menaquinone 8 + 0.0079397 NAD+ + 0.0079397 NADP+ + 0.0085871 phosphatidylethanolamine (dioctadecanoyl, n-C18:0) + 0.0085871 Phosphatidylethanolamine (14-methyl-hexadecanoyl, anteiso-C17) + 0.0085871 Phosphatidylethanolamine (15-methyl-hexadecanoyl, iso-C17) + 0.0085871 Phosphatidylglycerol (dioctadecanoyl, n-C18:0) + 0.0085871 Phosphatidylglycerol (14-methyl-hexadecanoyl, anteiso-C17) + 0.0085871 Phosphatidylglycerol (15-methyl-hexadecanoyl, iso-C17) + 0.17619 L-phenylalanine + 0.0079397 Protoheme + 0.16103 L-proline + Protein biosynthesis + 0.0079397 Putrescine + 0.0079397 Pyridoxal 5-phosphate + 0.0079397 Ubiquinone-8 + 0.0079397 Riboflavin + RNA transcription + 0.21675 L-serine + 0.0079397 Siroheme + 0.0079397 sulfate + 0.0079397 Spermidine + 0.0018061 Stearoyllipoteichoic acid (n=24), linked, unsubstituted + 0.0018061 Stearoyllipoteichoic acid (n=24), linked, N-acetyl-D-glucosamine + 0.0018061 Stearoyllipoteichoic acid (n=24), linked, D-alanine substituted + 0.0018061 Stearoyllipoteichoic acid (n=24), linked, glucose substituted + 0.0018061 minor teichoic acid (acetylgalactosamine glucose phosphate, n=30) + 0.0079397 5,6,7,8-Tetrahydrofolate + 0.0079397 Thiamine diphosphate + 0.18684 L-threonine + 0.054496 L-tryptophan + 0.11104 L-tyrosine + 0.0018061 Undecaprenyl diphosphate + 0.028225 UTP + 0.30772 L-valine + 0.0079397 Zinc => 0.0072242 Peptidoglycan polymer (n-1 subunits) + 41.257 ADP + 0.0079397 apoprotein + Produced biomass + 0.0079397 Cobinamide + 0.0079397 5,6-Dimethylbenzimidazole + 45.354 H2O + 41.2491 phosphate + 0.1849 Diphosphate  (cytosol)

4. flavin reductase (NAD), EC 1.5.1.36, 1.5.1.41
   H+ + NADH + Riboflavin => NAD+ + Reduced riboflavin  (cytosol)
   Genes: HMPREF9308_RS04185

5. ferredoxin oxidoreductase, EC 1.18.1.2
   Reduced ferredoxin + NADP+ <=> Oxidized ferredoxin + H+ + NADPH  (cytosol)
   Genes: WP_002478752.1

6. NADH dehydrogenase (ubiquinone-8 ), EC 1.6.5.3
   H+ + NADH + Ubiquinone-8 => NAD+ + Ubiquinol-8  (cytosol)
   Genes: (WP_002459561.1 or HMPREF9308_RS04725 or HMPREF9308_RS04805 or AL499_RS04005) or HMPREF9308_RS10210

7. NADH dehydrogenase (ubiquinone-8 & 3.5 protons), EC 1.6.5.3
   4.5 H+ [cytosol] + NADH [cytosol] + Ubiquinone-8 [cytosol] => 3.5 H+ [extracellular space] + NAD+ [cytosol] + Ubiquinol-8 [cytosol]
   Genes: HMPREF9308_RS00415

8. NADH dehydrogenase (demethylmenaquinone-8 & 2.8 protons), EC 1.6.5.3
   2-Demethylmenaquinone 8 [cytosol] + 3.8 H+ [cytosol] + NADH [cytosol] => 2-Demethylmenaquinol 8 [cytosol] + 2.8 H+ [extracellular space] + NAD+ [cytosol]
   Genes: HMPREF9308_RS00415

9. NADH dehydrogenase (demethylmenaquinone-8 & 0 protons), EC 1.6.5.3
   2-Demethylmenaquinone 8 + H+ + NADH => 2-Demethylmenaquinol 8 + NAD+  (cytosol)
   Genes: (WP_002459561.1 or HMPREF9308_RS04725 or AL499_RS04005 or HMPREF9308_RS04805) or HMPREF9308_RS10210

10. Nitrate reductase (Ubiquinol-8), EC 1.7.99.4
   2 H+ [cytosol] + Nitrate [cytosol] + Ubiquinol-8 [cytosol] => H2O [cytosol] + 2 H+ [extracellular space] + Nitrite [cytosol] + Ubiquinone-8 [cytosol]
   Genes: 883164.3.1249_1.peg or 883164.3.1250_2.peg or 883164.3.1251_4.peg or 883164.3.1252_3.peg

11. nitrite Reductase (NADH), EC 1.7.1.15
   5 H+ + 3 NADH + Nitrite => 2 H2O + 3 NAD+ + Ammonium  (cytosol)
   Genes: 883164.3.1246_49.peg or 883164.3.1247_52.peg

12. Nitrite reductase (NADP), EC 1.7.1.4
   5 H+ + 3 NADPH + Nitrite => 2 H2O + 3 NADP+ + Ammonium  (cytosol)
   Genes: 883164.3.1246_49.peg or 883164.3.1247_52.peg

13. sn-glycerol 3-phosphate:quinone oxidoreductase
   Glycerol 3-phosphate + Chinone <=> Dihydroxyacetone phosphate + Hydroquinone  (cytosol)
   Genes: WP_002478171.1

14. Cytochrome oxidase, proton pump (Menaquinol), EC 1.10.3.12
   4 H+ [cytosol] + Menaquinol 8 [cytosol] + 0.5 O2 [cytosol] => H2O [cytosol] + 4 H+ [extracellular space] + Menaquinone 8 [cytosol]
   Genes: 883164.3.809_12.peg or 883164.3.810_11.peg or 883164.3.811_9.peg or 883164.3.812_10.peg

15. NADH dehydrogenase (menaquinone-8 & 0 protons), EC 1.6.5.3
   H+ + Menaquinone 8 + NADH => Menaquinol 8 + NAD+  (cytosol)
   Genes: (HMPREF9308_RS04805 or AL499_RS04005 or HMPREF9308_RS04725 or WP_002459561.1) or HMPREF9308_RS10210

16. Nitrate reductase (Menaquinol-8), EC 1.7.99.4
   2 H+ [cytosol] + Menaquinol 8 [cytosol] + Nitrate [cytosol] => H2O [cytosol] + 2 H+ [extracellular space] + Menaquinone 8 [cytosol] + Nitrite [cytosol]
   Genes: 883164.3.1249_1.peg or 883164.3.1250_2.peg or 883164.3.1251_4.peg or 883164.3.1252_3.peg

17. NADH dehydrogenase (menaquinone-8 & 2 protons), EC 1.6.5.3
   3 H+ [cytosol] + Menaquinone 8 [cytosol] + NADH [cytosol] => 2 H+ [extracellular space] + Menaquinol 8 [cytosol] + NAD+ [cytosol]
   Genes: HMPREF9308_RS00415

Genes: HMPREF9308_RS08140, HMPREF9308_RS08175, HMPREF9308_RS08180, HMPREF9308_RS08160, HMPREF9308_RS08165, HMPREF9308_RS08170, 883164.3.809_12.peg, 883164.3.810_11.peg, 883164.3.811_9.peg, 883164.3.812_10.peg, HMPREF9308_RS07990, HMPREF9308_RS04185, WP_002478752.1, HMPREF9308_RS04805, AL499_RS04005, HMPREF9308_RS04725, WP_002459561.1, HMPREF9308_RS10210, HMPREF9308_RS00415, 883164.3.1249_1.peg, 883164.3.1250_2.peg, 883164.3.1251_4.peg, 883164.3.1252_3.peg, 883164.3.1246_49.peg, 883164.3.1247_52.peg, WP_002478171.1